Protoporphyrin-IX biosynthesis in Cellulophaga lytica DSM 7489

Class: Porphyrin-containing compound metabolism. Proteins placed by automatic annotation (unreviewed entries).

Sub-pathway: 5-aminolevulinate from L-glutamyl-tRNA(Glu)
Step 1 of 2: glutamyl-tRNA reductase (EC 1.2.1.70). Genes: hemA (Celly_1547, F0R9N9)
  (S)-4-amino-5-oxopentanoate + tRNA(Glu) + NADP(+) = L-glutamyl-tRNA(Glu) + NADPH + H(+) [RHEA:12344]
Step 2 of 2: glutamate-1-semialdehyde 2,1-aminomutase (EC 5.4.3.8). Genes: hemL (Celly_0684, F0RBQ2)
  (S)-4-amino-5-oxopentanoate = 5-aminolevulinate [RHEA:14265]

Sub-pathway: coproporphyrinogen-III from 5-aminolevulinate
Step 1 of 4: porphobilinogen synthase (EC 4.2.1.24). Genes: Celly_1559 (F0R9Q1)
  2 5-aminolevulinate = porphobilinogen + 2 H2O + H(+) [RHEA:24064]
Step 4 of 4: uroporphyrinogen decarboxylase (EC 4.1.1.37). Genes: hemE (Celly_1549, F0R9P1)
  uroporphyrinogen III + 4 H(+) = coproporphyrinogen III + 4 CO2 [RHEA:19865]

Sub-pathway: protoporphyrinogen-IX from coproporphyrinogen-III (AdoMet route)
Step 1 of 1: coproporphyrinogen dehydrogenase (EC 1.3.98.3). Genes: Celly_2211 (F0RFQ7)
  coproporphyrinogen III + 2 S-adenosyl-L-methionine = protoporphyrinogen IX + 2 5'-deoxyadenosine + 2 L-methionine + 2 CO2 [RHEA:15425]

Sub-pathway: protoporphyrin-IX from protoporphyrinogen-IX
Step 1 of 1. Genes: Celly_1542 (F0R9N4)
  protoporphyrinogen IX + 3 A = protoporphyrin IX + 3 AH2 [RHEA:62000]
